Organism: Amycolatopsis xylanica. Proteins placed by automatic annotation (unreviewed entries).

Sub-pathway: L-serine from 3-phospho-D-glycerate
Step 1 of 3: phosphoglycerate dehydrogenase (EC 1.1.1.95); 2-oxoglutarate reductase (EC 1.1.1.399). Genes: SAMN05421504_103177 (A0A1H3CYE2)
  (2R)-3-phosphoglycerate + NAD(+) = 3-phosphooxypyruvate + NADH + H(+) [RHEA:12641]
  (R)-2-hydroxyglutarate + NAD(+) = 2-oxoglutarate + NADH + H(+) [RHEA:49612]
Step 2 of 3: phosphoserine transaminase (EC 2.6.1.52). Genes: serC (SAMN05421504_10293, A0A1H2YDX2)
  O-phospho-L-serine + 2-oxoglutarate = 3-phosphooxypyruvate + L-glutamate [RHEA:14329]
  4-(phosphooxy)-L-threonine + 2-oxoglutarate = (R)-3-hydroxy-2-oxo-4-phosphooxybutanoate + L-glutamate [RHEA:16573]
Step 3 of 3: phosphoserine phosphatase (EC 3.1.3.3). Genes: SAMN05421504_103417 (A0A1H3DLS1)
  O-phospho-L-serine + H2O = L-serine + phosphate [RHEA:21208]
  O-phospho-D-serine + H2O = D-serine + phosphate [RHEA:24873]

Pathway: L-serine biosynthesis (amino-acid biosynthesis) in Amycolatopsis xylanica.
